Pathway: Flagellar assembly - Sphingomonas donggukensis
KEGG pathway sdon02040
Organism: Sphingomonas donggukensis (Prokaryotes > Bacteria > Alphaproteobacteria > Sphingomonas)
Derived from the reference map by orthology, which does not show that the pathway is active here.
Class: Cellular Processes > Cell motility

[Genes]
- fliE (M9980_13650): flagellar hook-basal body complex protein FliE [K02408]
- fliF (M9980_13655): flagellar M-ring protein FliF [K02409]
- fliG (M9980_13660): flagellar motor switch protein FliG [K02410]
- M9980_13665: flagellar assembly protein FliH [K02411]
- M9980_13670: FliI/YscN family ATPase [K02412; EC 7.4.2.8]
- M9980_13675: hypothetical protein [K02413]
- M9980_13685: flagellar basal body-associated FliL family protein [K02415]
- M9980_13690: flagellar motor switch protein FliM [K02416]
- fliN (M9980_13695): flagellar motor switch protein FliN [K02417]
- M9980_13700: flagellar biosynthetic protein FliO [K02418]
- fliP (M9980_13705): flagellar type III secretion system pore protein FliP [K02419]
- fliQ (M9980_13710): flagellar biosynthesis protein FliQ [K02420]
- fliR (M9980_13715): flagellar biosynthetic protein FliR [K02421]
- flhA (M9980_13625): flagellar biosynthesis protein FlhA [K02400]
- M9980_13720: flagellar type III secretion system protein FlhB [K02401]
- M9980_13605: flagella basal body P-ring formation protein FlgA [K02386]
- M9980_13590: flagellar basal body protein [K02387]
- flgC (M9980_13585): flagellar basal body rod protein FlgC [K02388]
- M9980_13580: flagellar hook assembly protein FlgD [K02389]
- M9980_13575: flagellar hook protein FlgE [K02390]
- flgF (M9980_13570): flagellar basal body rod protein FlgF [K02391]
- flgG (M9980_13565): flagellar basal-body rod protein FlgG [K02392]
- M9980_13560: flagellar basal body L-ring protein FlgH [K02393]
- M9980_13555: flagellar basal body P-ring protein FlgI [K02394]
- flgK (M9980_13545): flagellar hook-associated protein FlgK [K02396]
- M9980_13540: flagellar biosynthesis protein FlgL [K02397]
- M9980_13640: flagellin FliC [K02406]
- fliD (M9980_13725): flagellar filament capping protein FliD [K02407]
- M9980_13730: flagellar protein FliS [K02422]
- motA (M9980_13535): flagellar motor stator protein MotA [K02556]
- M9980_13595: MotA/TolQ/ExbB proton channel family protein [K02556]
- M9980_13530: OmpA family protein [K02557]
- flgM (M9980_13610): flagellar biosynthesis anti-sigma factor FlgM [K02398]
- rpoD (M9980_05320): RNA polymerase sigma factor RpoD [K03086]
- rpoN (M9980_00810): RNA polymerase factor sigma-54 [K03092]
- M9980_13645: sigma 54-interacting transcriptional regulator [K10943]
- M9980_13630: sigma-70 family RNA polymerase sigma factor [K02405]
